Organism: Cucumis sativus
Source: MapMan bin assignment (MapMan store resource 536)

Biosynthesis (8):
csav3_3g034190, csav3_3g043920, csav3_4g005090, csav3_4g028870, csav3_5g010070, csav3_5g038650, csav3_6g046740, csav3_7g034850

Perception and signal transduction (26):
csav3_1g033010, csav3_1g043930, csav3_2g027990, csav3_2g028510, csav3_3g010190, csav3_4g005980, csav3_4g008150, csav3_4g009310, csav3_4g025850, csav3_4g033180, csav3_4g034230, csav3_4g037140, csav3_5g002850, csav3_5g017160, csav3_6g002890, csav3_6g012760, csav3_6g015280, csav3_6g016540, csav3_6g031680, csav3_6g037020, csav3_6g038590, csav3_6g042190, csav3_6g045980, csav3_6g050970, csav3_7g005970,
csav3_7g006290

Conjugation and degradation (3):
csav3_4g036710, csav3_2g002660, csav3_1g029710

MapMan bin: Phytohormone action > brassinosteroid
Identifier: 11.3
Parent bin: Phytohormone action
Child terms with annotated genes: Phytohormone action > brassinosteroid > biosynthesis (8); Phytohormone action > brassinosteroid > perception and signal transduction (26); Phytohormone action > brassinosteroid > conjugation and degradation (3)
